Organism: Planktotalea frisia. Proteins placed by automatic annotation (unreviewed entries).

Sub-pathway: L-homocysteine from S-adenosyl-L-homocysteine
Step 1 of 1: adenosylhomocysteinase (EC 3.13.2.1). Genes: ahcY (PFRI_32610, A0A1L9NTA0)
  S-adenosyl-L-homocysteine + H2O = L-homocysteine + adenosine [RHEA:21708]

Pathway: L-homocysteine biosynthesis (amino-acid biosynthesis) in Planktotalea frisia.
